MapMan bin: External stimuli response > pathogen > defense mechanisms > defensin activities
Species: Eucalyptus grandis
Database: MapMan bin assignment (PLAZA 5.0)
Identifier: 26.9.3.2
Parent bin: External stimuli response > pathogen > defense mechanisms
Child terms with annotated genes: External stimuli response > pathogen > defense mechanisms > defensin activities > defensin (PDF2) (4); External stimuli response > pathogen > defense mechanisms > defensin activities > defensin (PDF3) (9)

External stimuli response > pathogen > defense mechanisms > defensin activities > defensin (PDF2) (4):
Eucgr.B02619, Eucgr.F03380, Eucgr.H05052, LOC104432979

External stimuli response > pathogen > defense mechanisms > defensin activities > defensin (PDF3) (9):
Eucgr.C02228, Eucgr.C02229, Eucgr.C02231, Eucgr.C02232, Eucgr.L01934, Eucgr.L01935, LOC104425509, LOC104425510, LOC120291831
